Pathway: Phosphatidylinositol signaling system - Cotesia typhae
KEGG pathway ctyp04070
Organism: Cotesia typhae (Eukaryotes > Animals > Insects > Hymenoptera)
Projected from a reference pathway through KEGG orthologs, so not all of it need apply to this organism.
Only part of this genome's gene assignments is listed here.
Class: Environmental Information Processing > Signal transduction

Reactions:
1D-myo-Inositol 3-phosphate => myo-Inositol. 1D-myo-Inositol 3-phosphate + H2O <=> myo-Inositol + Orthophosphate (R01187, EC 3.1.3.25). Catalysed by myo-inositol-1(or 4)-monophosphatase: 141535642, 141536660, 141536661, 141537964.
myo-Inositol + CDP-diacylglycerol => 1-Phosphatidyl-D-myo-inositol. CDP-diacylglycerol + myo-Inositol <=> CMP + 1-Phosphatidyl-D-myo-inositol (R01802, EC 2.7.8.11). Catalysed by CDP-diacylglycerol--inositol 3-phosphatidyltransferase: Pis (141537418).
1-Phosphatidyl-D-myo-inositol => 1,2-Diacyl-sn-glycerol + Inositol 1-phosphate. 1-Phosphatidyl-D-myo-inositol + H2O <=> Inositol 1-phosphate + 1,2-Diacyl-sn-glycerol (R03332, EC 3.1.4.11). Catalysed by phosphatidylinositol phospholipase C, gamma-1: Sl (141536827); phosphatidylinositol phospholipase C, beta: 141527876, Plc21c (141529514), 141535837; phosphatidylinositol phospholipase C, epsilon: 141530559.
Inositol 1-phosphate => myo-Inositol. Inositol 1-phosphate + H2O <=> myo-Inositol + Orthophosphate (R01185, EC 3.1.3.25). Catalysed by myo-inositol-1(or 4)-monophosphatase: 141535642, 141536660, 141536661, 141537964.
1,2-Diacyl-sn-glycerol => Phosphatidate. ATP + 1,2-Diacyl-sn-glycerol <=> ADP + Phosphatidate (R02240, EC 2.7.1.107). Catalysed by diacylglycerol kinase (ATP): Rdga (141525139), Dgkepsilon (141527207), Dgk (141527910), 141530813, 141536277.
Phosphatidate => CDP-diacylglycerol. CTP + Phosphatidate <=> Diphosphate + CDP-diacylglycerol (R01799, EC 2.7.7.41). Catalysed by phosphatidate cytidylyltransferase: Cds (141530152).
1-Phosphatidyl-D-myo-inositol => 1-Phosphatidyl-1D-myo-inositol 4-phosphate. ATP + 1-Phosphatidyl-D-myo-inositol <=> ADP + 1-Phosphatidyl-1D-myo-inositol 4-phosphate (R03361, EC 2.7.1.67). Catalysed by phosphatidylinositol 4-kinase A: Pi4kiiialpha (141535466); phosphatidylinositol 4-kinase type 2: Pi4kiialpha (141537372); phosphatidylinositol 4-kinase B: Fwd (141530439).
1-Phosphatidyl-1D-myo-inositol 4-phosphate => 1-Phosphatidyl-D-myo-inositol 4,5-bisphosphate. ATP + 1-Phosphatidyl-1D-myo-inositol 4-phosphate <=> ADP + 1-Phosphatidyl-D-myo-inositol 4,5-bisphosphate (R03469, EC 2.7.1.68). Catalysed by 1-phosphatidylinositol-4-phosphate 5-kinase: Pip5k59b (141532123).
1-Phosphatidyl-D-myo-inositol 4,5-bisphosphate => D-myo-Inositol 1,4,5-trisphosphate + 1,2-Diacyl-sn-glycerol. 1-Phosphatidyl-D-myo-inositol 4,5-bisphosphate + H2O <=> D-myo-Inositol 1,4,5-trisphosphate + 1,2-Diacyl-sn-glycerol (R03435, EC 3.1.4.11). Catalysed by phosphatidylinositol phospholipase C, gamma-1: Sl; phosphatidylinositol phospholipase C, beta: 141527876, Plc21c, 141535837; phosphatidylinositol phospholipase C, epsilon: 141530559.
D-myo-Inositol 1,4,5-trisphosphate => 1D-myo-Inositol 1,4-bisphosphate. D-myo-Inositol 1,4,5-trisphosphate + H2O <=> 1D-myo-Inositol 1,4-bisphosphate + Orthophosphate (R03394, EC 3.1.3.56). Catalysed by inositol polyphosphate 5-phosphatase INPP5A: 5ptasei (141537803).
1D-myo-Inositol 1,4-bisphosphate => myo-Inositol 4-phosphate. 1D-myo-Inositol 1,3,4-trisphosphate + H2O <=> D-myo-Inositol 3,4-bisphosphate + Orthophosphate (R03427, EC 3.1.3.57). Catalysed by inositol polyphosphate 1-phosphatase: Ipp (141538558).
myo-Inositol 4-phosphate => myo-Inositol. myo-Inositol 4-phosphate + H2O <=> myo-Inositol + Orthophosphate (R01186, EC 3.1.3.25). Catalysed by myo-inositol-1(or 4)-monophosphatase: 141535642, 141536660, 141536661, 141537964.
D-myo-Inositol 1,4,5-trisphosphate => 1D-myo-Inositol 1,3,4,5-tetrakisphosphate. ATP + D-myo-Inositol 1,4,5-trisphosphate <=> ADP + 1D-myo-Inositol 1,3,4,5-tetrakisphosphate (R03433, EC 2.7.1.127). Catalysed by 1D-myo-inositol-triphosphate 3-kinase: 141527571, Ip3k1 (141538551).
1D-myo-Inositol 1,3,4,5-tetrakisphosphate => 1D-myo-Inositol 1,3,4-trisphosphate. 1D-myo-Inositol 1,3,4,5-tetrakisphosphate + H2O <=> 1D-myo-Inositol 1,3,4-trisphosphate + Orthophosphate (R03430, EC 3.1.3.56). Catalysed by inositol polyphosphate 5-phosphatase INPP5A: 5ptasei.
1D-myo-Inositol 1,3,4-trisphosphate => D-myo-Inositol 3,4-bisphosphate. 1D-myo-Inositol 1,4-bisphosphate + H2O <=> myo-Inositol 4-phosphate + Orthophosphate (R03393, EC 3.1.3.57). Catalysed by inositol polyphosphate 1-phosphatase: Ipp.
1D-myo-Inositol 1,3,4-trisphosphate => 1D-myo-Inositol 1,3,4,6-tetrakisphosphate. ATP + 1D-myo-Inositol 1,3,4-trisphosphate <=> ADP + 1D-myo-Inositol 1,3,4,6-tetrakisphosphate (R03429, EC 2.7.1.159). Catalysed by inositol-1,3,4-trisphosphate 5/6-kinase / inositol-tetrakisphosphate 1-kinase: 141528568.
1D-myo-Inositol 1,3,4,6-tetrakisphosphate => 1D-myo-Inositol 1,3,4,5,6-pentakisphosphate. ATP + 1D-myo-Inositol 1,3,4,6-tetrakisphosphate <=> ADP + 1D-myo-Inositol 1,3,4,5,6-pentakisphosphate (R03478, EC 2.7.1.140). Catalysed by inositol-polyphosphate multikinase: Ipk2 (141536552).
Phytic acid => 1-Diphosinositol pentakisphosphate. ATP + Phytic acid <=> ADP + 1-Diphosinositol pentakisphosphate (R05799, EC 2.7.4.24). Catalysed by inositol-hexakisphosphate/diphosphoinositol-pentakisphosphate 1-kinase: L(1)g0196 (141532913).
1-Diphosinositol pentakisphosphate => 1D-myo-Inositol 1,5-bis(diphosphate) 2,3,4,6-tetrakisphosphate. ATP + 1-Diphosinositol pentakisphosphate <=> ADP + 1D-myo-Inositol 1,5-bis(diphosphate) 2,3,4,6-tetrakisphosphate (R10548, EC 2.7.4.21). Catalysed by inositol-hexakisphosphate 5-kinase: 141524602.
Phytic acid => 5-PP-InsP5. ATP + Phytic acid <=> ADP + 5-PP-InsP5 (R09087, EC 2.7.4.21). Catalysed by inositol-hexakisphosphate 5-kinase: 141524602.
5-PP-InsP5 => 1D-myo-Inositol 1,5-bis(diphosphate) 2,3,4,6-tetrakisphosphate. ATP + 5-PP-InsP5 <=> ADP + 1D-myo-Inositol 1,5-bis(diphosphate) 2,3,4,6-tetrakisphosphate (R08964, EC 2.7.4.24). Catalysed by inositol-hexakisphosphate/diphosphoinositol-pentakisphosphate 1-kinase: L(1)g0196.
1D-myo-Inositol 1,3,4,5-tetrakisphosphate => 1D-myo-Inositol 1,3,4,5,6-pentakisphosphate. ATP + 1D-myo-Inositol 1,3,4,5-tetrakisphosphate <=> ADP + 1D-myo-Inositol 1,3,4,5,6-pentakisphosphate (R10953, EC 2.7.1.151). Catalysed by inositol-polyphosphate multikinase: Ipk2.
D-myo-Inositol 1,4,5-trisphosphate => 1D-myo-Inositol 1,4,5,6-tetrakisphosphate. ATP + D-myo-Inositol 1,4,5-trisphosphate <=> ADP + 1D-myo-Inositol 1,4,5,6-tetrakisphosphate (R05800, EC 2.7.1.151). Catalysed by inositol-polyphosphate multikinase: Ipk2.
1D-myo-Inositol 1,4,5,6-tetrakisphosphate => 1D-myo-Inositol 1,3,4,5,6-pentakisphosphate. ATP + 1D-myo-Inositol 1,4,5,6-tetrakisphosphate <=> ADP + 1D-myo-Inositol 1,3,4,5,6-pentakisphosphate (R05801, EC 2.7.1.151). Catalysed by inositol-polyphosphate multikinase: Ipk2.
1-Phosphatidyl-D-myo-inositol 4,5-bisphosphate => 1-Phosphatidyl-1D-myo-inositol 4-phosphate. 1-Phosphatidyl-D-myo-inositol 4,5-bisphosphate + H2O <=> 1-Phosphatidyl-1D-myo-inositol 4-phosphate + Orthophosphate (R04404, EC 3.1.3.36). Catalysed by inositol polyphosphate 5-phosphatase INPP5B/F: Ocrl (141530749); inositol polyphosphate 5-phosphatase INPP5E: Inpp5e (141532283); synaptojanin: Synj (141529642).
1-Phosphatidyl-1D-myo-inositol 4-phosphate => 1-Phosphatidyl-1D-myo-inositol 3,4-bisphosphate. ATP + 1-Phosphatidyl-1D-myo-inositol 4-phosphate <=> ADP + 1-Phosphatidyl-1D-myo-inositol 3,4-bisphosphate (R05795, EC 2.7.1.154). Catalysed by phosphatidylinositol-4-phosphate 3-kinase: Pi3k68d (141533324).
1-Phosphatidyl-1D-myo-inositol 3-phosphate => 1-Phosphatidyl-D-myo-inositol. 1-Phosphatidyl-1D-myo-inositol 3-phosphate + H2O <=> 1-Phosphatidyl-D-myo-inositol + Orthophosphate (R03363, EC 3.1.3.67). Catalysed by phosphatidylinositol-3,4,5-trisphosphate 3-phosphatase and dual-specificity protein phosphatase PTEN: Pten (141527768).
1-Phosphatidyl-D-myo-inositol => 1-Phosphatidyl-1D-myo-inositol 3-phosphate. ATP + 1-Phosphatidyl-D-myo-inositol <=> ADP + 1-Phosphatidyl-1D-myo-inositol 3-phosphate (R03362, EC 2.7.1.137, 2.7.1.154). Catalysed by phosphatidylinositol 3-kinase: Pi3k59f (141527835); phosphatidylinositol-4-phosphate 3-kinase: Pi3k68d.
1-Phosphatidyl-1D-myo-inositol 3-phosphate => 1-Phosphatidyl-1D-myo-inositol 3,5-bisphosphate. ATP + 1-Phosphatidyl-1D-myo-inositol 3-phosphate <=> ADP + 1-Phosphatidyl-1D-myo-inositol 3,5-bisphosphate (R05802, EC 2.7.1.150). Catalysed by 1-phosphatidylinositol-3-phosphate 5-kinase: Fab1 (141535785).
1-Phosphatidyl-1D-myo-inositol 3,5-bisphosphate => 1-Phosphatidyl-1D-myo-inositol 5-phosphate. 1-Phosphatidyl-1D-myo-inositol 3,5-bisphosphate + H2O <=> 1-Phosphatidyl-1D-myo-inositol 5-phosphate + Orthophosphate (R10928, EC 3.1.3.95). Catalysed by myotubularin-related protein 1/2: Mtm (141532426); myotubularin-related protein 3/4: 141534128; myotubularin-related protein 6/7/8: Mtmr6 (141533295); myotubularin-related protein 14: Edtp (141531891).
1-Phosphatidyl-1D-myo-inositol 5-phosphate => 1-Phosphatidyl-D-myo-inositol 4,5-bisphosphate. ATP + 1-Phosphatidyl-1D-myo-inositol 5-phosphate <=> ADP + 1-Phosphatidyl-D-myo-inositol 4,5-bisphosphate (R05803, EC 2.7.1.149). Catalysed by 1-phosphatidylinositol-5-phosphate 4-kinase: Pip4k (141532768).
1-Phosphatidyl-D-myo-inositol 4,5-bisphosphate => Phosphatidylinositol-3,4,5-trisphosphate. ATP + 1-Phosphatidyl-D-myo-inositol 4,5-bisphosphate <=> ADP + Phosphatidylinositol-3,4,5-trisphosphate (R04545, EC 2.7.1.153). Catalysed by phosphatidylinositol-4,5-bisphosphate 3-kinase catalytic subunit alpha/beta/delta: Pi3k92e (141529557).
Phosphatidylinositol-3,4,5-trisphosphate => 1-Phosphatidyl-D-myo-inositol 4,5-bisphosphate. Phosphatidylinositol-3,4,5-trisphosphate + H2O <=> 1-Phosphatidyl-D-myo-inositol 4,5-bisphosphate + Orthophosphate (R04513, EC 3.1.3.67). Catalysed by phosphatidylinositol-3,4,5-trisphosphate 3-phosphatase and dual-specificity protein phosphatase PTEN: Pten.
1-Phosphatidyl-D-myo-inositol 4,5-bisphosphate => 1-Phosphatidyl-1D-myo-inositol 5-phosphate. 1-Phosphatidyl-D-myo-inositol 4,5-bisphosphate + H2O <=> 1-Phosphatidyl-1D-myo-inositol 5-phosphate + Orthophosphate (R08981, EC 3.1.3.78). Catalysed by phosphatidylinositol-4,5-bisphosphate 4-phosphatase: 141537608.
Phosphatidylinositol-3,4,5-trisphosphate => 1-Phosphatidyl-1D-myo-inositol 3,4-bisphosphate. Phosphatidylinositol-3,4,5-trisphosphate + H2O <=> 1-Phosphatidyl-1D-myo-inositol 3,4-bisphosphate + Orthophosphate (R09827, EC 3.1.3.36). Catalysed by inositol polyphosphate 5-phosphatase INPP5B/F: Ocrl; inositol polyphosphate 5-phosphatase INPP5E: Inpp5e; synaptojanin: Synj.
1-Phosphatidyl-1D-myo-inositol 4-phosphate => 1,2-Diacyl-sn-glycerol + 1D-myo-Inositol 1,4-bisphosphate. 1-Phosphatidyl-1D-myo-inositol 4-phosphate + H2O <=> 1D-myo-Inositol 1,4-bisphosphate + 1,2-Diacyl-sn-glycerol (R10952, EC 3.1.4.11). Catalysed by phosphatidylinositol phospholipase C, gamma-1: Sl; phosphatidylinositol phospholipase C, beta: 141527876, Plc21c, 141535837; phosphatidylinositol phospholipase C, epsilon: 141530559.
1-Phosphatidyl-1D-myo-inositol 4-phosphate => 1-Phosphatidyl-D-myo-inositol. 1-Phosphatidyl-1D-myo-inositol 4-phosphate + H2O <=> 1-Phosphatidyl-D-myo-inositol + Orthophosphate (R11680, EC 3.1.3.-). Catalysed by phosphatidylinositol 4-phosphatase: Sac1 (141537220); phosphatidylinositol 4-phosphatase: Sp3 (141537590).
1-Phosphatidyl-D-myo-inositol => 1-Phosphatidyl-1D-myo-inositol 5-phosphate. ATP + 1-Phosphatidyl-D-myo-inositol <=> ADP + 1-Phosphatidyl-1D-myo-inositol 5-phosphate (R10951, EC 2.7.1.150). Catalysed by 1-phosphatidylinositol-3-phosphate 5-kinase: Fab1.

Other genes on the map:
141529864: calmodulin-alpha isoform X1 [K02183]
141532304: calmodulin [K02183]
141537629: calmodulin-like protein 4 [K02183]
Pkc53e (141536787): (RefSeq) protein C kinase 53E isoform X1 [K02677; EC 2.7.11.13]
141532440: inositol 1,4,5-triphosphate receptor type 1 [K04958]
141524447: putative inositol monophosphatase 3 [K15759; EC 3.1.3.7]
